Pathway: Inositol phosphate metabolism - Pseudomonas marginalis
KEGG pathway pmab00562
Organism: Pseudomonas marginalis (Prokaryotes > Bacteria > other Gammaproteobacteria > Pseudomonas)
Projected from a reference pathway through KEGG orthologs, so not all of it need apply to this organism.
Only part of this genome's gene assignments is listed here.
Class: Metabolism > Carbohydrate metabolism

Reactions
1D-myo-Inositol 3-phosphate => myo-Inositol. 1D-myo-Inositol 3-phosphate + H2O <=> myo-Inositol + Orthophosphate (R01187, EC 3.1.3.25). Catalysed by myo-inositol-1(or 4)-monophosphatase: suhB (U0037_25390).
Inositol 1-phosphate => myo-Inositol. Inositol 1-phosphate + H2O <=> myo-Inositol + Orthophosphate (R01185, EC 3.1.3.25). Catalysed by myo-inositol-1(or 4)-monophosphatase: suhB.
2,4,6/3,5-Pentahydroxycyclohexanone <=> 3D-3,5/4-Trihydroxycyclohexane-1,2-dione. 2,4,6/3,5-Pentahydroxycyclohexanone <=> 3D-3,5/4-Trihydroxycyclohexane-1,2-dione + H2O (R02782, EC 4.2.1.44). Catalysed by inosose dehydratase: iolE (U0037_12895).
3D-3,5/4-Trihydroxycyclohexane-1,2-dione => 5-Deoxy-D-glucuronate. 3D-3,5/4-Trihydroxycyclohexane-1,2-dione + H2O <=> 5-Deoxy-D-glucuronate (R08603, EC 3.7.1.22). Catalysed by 3D-(3,5/4)-trihydroxycyclohexane-1,2-dione acylhydrolase (decyclizing): iolD (U0037_12910).
2-Deoxy-5-keto-D-gluconic acid => 2-Deoxy-5-keto-D-gluconic acid 6-phosphate. 2-Deoxy-5-keto-D-gluconic acid + ATP <=> 2-Deoxy-5-keto-D-gluconic acid 6-phosphate + ADP (R05661, EC 2.7.1.92). Catalysed by 5-dehydro-2-deoxygluconokinase: iolC (U0037_12890).
3-Oxopropanoate => Acetyl-CoA. 3-Oxopropanoate + CoA + NAD+ <=> Acetyl-CoA + CO2 + NADH + H+ (R00705, EC 1.2.1.18, 1.2.1.27). Catalysed by malonate-semialdehyde dehydrogenase (acetylating) / methylmalonate-semialdehyde dehydrogenase: U0037_26085.
3-Oxopropanoate => Acetyl-CoA. 3-Oxopropanoate + CoA + NADP+ <=> Acetyl-CoA + CO2 + NADPH + H+ (R00706, EC 1.2.1.18). Catalysed by malonate-semialdehyde dehydrogenase (acetylating) / methylmalonate-semialdehyde dehydrogenase: U0037_26085.
Glycerone phosphate => D-Glyceraldehyde 3-phosphate. D-Glyceraldehyde 3-phosphate <=> Glycerone phosphate (R01015, EC 5.3.1.1). Catalysed by triosephosphate isomerase (TIM): tpiA (U0037_26385).
myo-Inositol 4-phosphate => myo-Inositol. myo-Inositol 4-phosphate + H2O <=> myo-Inositol + Orthophosphate (R01186, EC 3.1.3.25). Catalysed by myo-inositol-1(or 4)-monophosphatase: suhB.
